Extension of Telomeres

Organism: Canis familiaris
Source: Reactome R-CFA-180786

Inferred computationally, by protein orthology, from the curated human pathway; names of forms and residue numbers follow that pathway's proteins.

References, PMID: 15189140

Part of: Telomere Maintenance
Contains the pathways:
- Telomere Extension By Telomerase (followed by: Telomere C-strand (Lagging Strand) Synthesis)
- Telomere C-strand (Lagging Strand) Synthesis

Participating genes (sub-pathways included) (47): A0A8I3PSC0, A0A8I3PZN5, ACD, ANKRD28, BLM, CCNA1, CCNA2, CDK2, CHTF18, CTC1, DKC1, DNA2, DSCC1, FEN1, LIG1, NHP2, NOP10, PCNA, POLA1, POLA2, POLD2, POLD3, POLD4, POT1, PPP6C, PPP6R3, PRIM1, PRIM2, RFC1, RFC2, RFC3, RFC4, RFC5, RPA1, RPA2, RPA3, RTEL1, SHQ1, STN1, TEN1, TERF1, TERF2, TERF2IP, TERT, TINF2, WRAP53, WRN